Organism: Homo sapiens
Evidence: text mining, prediction, high-throughput screens or automatic expansion of pathway diagrams; not curated as such by hand

Text-mined or predicted regulation:
1. HIF1A (Hypoxia-inducible factor 1-alpha) regulates transcription of [this gene product] [HTRIdb, PAZAR, DoRothEA confidence D; PMID 19828020]
2. Transcription factors without a cited paper, each regulates transcription of [this gene product]: CEBPA, CTCF, FOXP1, MITF, ZNF263 [PAZAR, DoRothEA confidence D]; ESR1, MAX [ENCODE-proximal]; FOXK2, SOX10 [ReMap, DoRothEA confidence D]; RFX2 [HOCOMOCO, ReMap, DoRothEA confidence C]

Target: ENKUR
Identifier: Q8TC29
Protein name: Enkurin